Lysine degradation - Cyanobacterium stanieri
KEGG pathway csn00310
Organism: Cyanobacterium stanieri (Prokaryotes > Bacteria > Cyanobacteriota > Cyanobacterium)
Derived from the reference map by orthology, which does not show that the pathway is active here.
Class: Metabolism > Amino acid metabolism

[Reactions]
- 5-Oxopentanoate <=> Glutarate. 5-Oxopentanoate + NAD+ + H2O <=> Glutarate + NADH + H+ (R02401, EC 1.2.1.20). Catalysed by succinate-semialdehyde dehydrogenase / glutarate-semialdehyde dehydrogenase: Cyast_1590.
- Enzyme N6-(dihydrolipoyl)lysine => Enzyme N6-(lipoyl)lysine. Enzyme N6-(dihydrolipoyl)lysine + NAD+ <=> Enzyme N6-(lipoyl)lysine + NADH + H+ (R07618, EC 1.8.1.4). Catalysed by dihydrolipoyl dehydrogenase: Cyast_2258.
- 4-Trimethylammoniobutanal => 4-Trimethylammoniobutanoate. 4-Trimethylammoniobutanal + NAD+ + H2O <=> 4-Trimethylammoniobutanoate + NADH + H+ (R03283, EC 1.2.1.3). Catalysed by aldehyde dehydrogenase (NAD+): Cyast_0458.
